Pathway: Alanine, aspartate and glutamate metabolism - Aerococcus urinae
KEGG pathway aun00250
Organism: Aerococcus urinae (Prokaryotes > Bacteria > Bacilli > Aerococcus)
Derived from the reference map by orthology, which does not show that the pathway is active here.
Only part of this genome's gene assignments is listed here.
Class: Metabolism > Amino acid metabolism

[Reactions]
- L-Glutamate <=> Ammonia + 2-Oxoglutarate. L-Glutamate + NADP+ + H2O <=> 2-Oxoglutarate + Ammonia + NADPH + H+ (R00248, EC 1.4.1.4). Catalysed by glutamate dehydrogenase (NADP+): AWM73_04585.
- L-Glutamate => L-Glutamine. ATP + L-Glutamate + Ammonia <=> ADP + Orthophosphate + L-Glutamine (R00253, EC 6.3.1.2). Catalysed by glutamine synthetase: AWM73_01515.
- L-Glutamine => Ammonia + L-Glutamate. L-Glutamine + H2O <=> L-Glutamate + Ammonia (R00256, EC 3.5.1.2, 6.3.5.5). Catalysed by carbamoyl-phosphate synthase large subunit: AWM73_03885; carbamoyl-phosphate synthase small subunit: AWM73_03880; phosphoribosylformylglycinamidine synthase subunit PurQ / glutaminase: AWM73_05075.
- L-Glutamine => Carbamoyl phosphate. 2 ATP + L-Glutamine + HCO3- + H2O <=> 2 ADP + Orthophosphate + L-Glutamate + Carbamoyl phosphate (R00575, EC 6.3.5.5). Catalysed by carbamoyl-phosphate synthase large subunit: AWM73_03885; carbamoyl-phosphate synthase small subunit: AWM73_03880.
- L-Glutamine => D-Glucosamine 6-phosphate. L-Glutamine + D-Fructose 6-phosphate <=> L-Glutamate + D-Glucosamine 6-phosphate (R00768, EC 2.6.1.16). Catalysed by glutamine---fructose-6-phosphate transaminase (isomerizing): AWM73_02470.
- L-Glutamine => 5-Phosphoribosylamine. 5-Phosphoribosylamine + Diphosphate + L-Glutamate <=> L-Glutamine + 5-Phospho-alpha-D-ribose 1-diphosphate + H2O (R01072, EC 2.4.2.14). Catalysed by amidophosphoribosyltransferase: AWM73_05065.
- Pyruvate => L-Alanine. L-Alanine + NAD+ + H2O <=> Pyruvate + Ammonia + NADH + H+ (R00396, EC 1.4.1.1). Catalysed by alanine dehydrogenase: AWM73_03620.
- L-Asparagine => L-Aspartate. L-Asparagine + H2O <=> L-Aspartate + Ammonia (R00485, EC 3.5.1.1). Catalysed by L-asparaginase: AWM73_08875.
- L-Aspartate => N6-(1,2-Dicarboxyethyl)-AMP. GTP + IMP + L-Aspartate <=> GDP + Orthophosphate + N6-(1,2-Dicarboxyethyl)-AMP (R01135, EC 6.3.4.4). Catalysed by adenylosuccinate synthase: AWM73_00920.
- N6-(1,2-Dicarboxyethyl)-AMP => Fumarate. N6-(1,2-Dicarboxyethyl)-AMP <=> Fumarate + AMP (R01083, EC 4.3.2.2). Catalysed by adenylosuccinate lyase: AWM73_00925, AWM73_05040.
- L-Aspartate => N-Carbamoyl-L-aspartate. Carbamoyl phosphate + L-Aspartate <=> Orthophosphate + N-Carbamoyl-L-aspartate (R01397, EC 2.1.3.2). Catalysed by aspartate carbamoyltransferase catalytic subunit: AWM73_03890.
- L-Aspartate => N-(L-Arginino)succinate. ATP + L-Citrulline + L-Aspartate <=> AMP + Diphosphate + N-(L-Arginino)succinate (R01954, EC 6.3.4.5). Catalysed by argininosuccinate synthase: AWM73_08980.
- N-(L-Arginino)succinate => Fumarate. N-(L-Arginino)succinate <=> Fumarate + L-Arginine (R01086, EC 4.3.2.1). Catalysed by argininosuccinate lyase: AWM73_00955.
